Organism: Thiosulfatimonas sediminis. Proteins placed by automatic annotation (unreviewed entries).

Member: glucose-1-phosphate adenylyltransferase (EC 2.7.7.27). Genes: glgC (THMIRHAS_04490, A0A6F8PSL3)
  alpha-D-glucose 1-phosphate + ATP + H(+) = ADP-alpha-D-glucose + diphosphate [RHEA:12120]
Member: starch synthase (EC 2.4.1.21). Genes: glgA (THMIRHAS_04530, A0A6F8PSW6)
  [(1->4)-alpha-D-glucosyl](n) + ADP-alpha-D-glucose = [(1->4)-alpha-D-glucosyl](n+1) + ADP + H(+) [RHEA:18189]
Other members. Genes: glgB (THMIRHAS_04520, A0A6F8PSJ4)

Pathway: glycogen biosynthesis (glycan biosynthesis) in Thiosulfatimonas sediminis.
